AGORA2 Kingella denitrificans ATCC 33394: Pyruvate metabolism
Organism: Kingella denitrificans ATCC 33394
12 reactions and 15 genes.
Reactions are grouped by the subsystem they have in other AGORA2 strains.

reaction | equation | compartment | EC | gene rule | PMID
AACGLYDH: aldehyde dehydrogenase (aminoacetaldehyde, nad[c]) | Aminoacetaldehyde + H2O + NAD+ ⇌ Glycine + 2 H+ + NADH | cytoplasm | 1.2.1.3 | HMPREF9098_RS03185 | -
ACCOACL: Acetyl-CoA:carbon-dioxide ligase (ADP-forming) | Acetyl-CoA + Carboxybiotin-carboxyl-carrier protein → Holocarboxylase (biotin covalent bound to Lys residue of apoC) + Malonyl-CoA | cytoplasm | 6.4.1.2 | HMPREF9098_RS07920 and HMPREF9098_RS04485 | -
ACKr: acetate kinase | Acetate + ATP ⇌ Acetyl phosphate + ADP | cytoplasm | 2.7.2.1 | HMPREF9098_RS00215 | -
PTAr: phosphotransacetylase | Acetyl-CoA + phosphate ⇌ Acetyl phosphate + CoA | cytoplasm | 2.3.1.8 | HMPREF9098_RS04255 | -
AKGS: 2-Oxogluterate synthase | CO2 + NADH + Succinyl-CoA → 2-Oxoglutarate + CoA + NAD+ | cytoplasm | 1.2.4.2, 1.8.1.4, 2.3.1.61 | HMPREF9098_RS04080 or HMPREF9098_RS05765 or HMPREF9098_RS04085 | -
ALCD19: alcohol dehydrogenase (glycerol) | D-Glyceraldehyde + H+ + NADH ⇌ Glycerol + NAD+ | cytoplasm | 1.1.1.1 | HMPREF9098_RS08280 | -
L_LACD: L-Lactate dehydrogenase, irreversible | 2 Ferricytochrome c + L-lactate → 2 Ferrocytochrome C + 2 H+ + Pyruvate | cytoplasm | - | HMPREF9098_RS04280 or HMPREF9098_RS07365 | -
L_LACD2: L-Lactate dehydrogenase (ubiquinone) | L-lactate + Ubiquinone-8 → Pyruvate + Ubiquinol-8 | cytoplasm | 1.1.2.3 | HMPREF9098_RS07365 or HMPREF9098_RS04280 | -
L_LACD3: L-Lactate dehydrogenase (menaquinone) | L-lactate + Menaquinone 8 → Menaquinol 8 + Pyruvate | cytoplasm | 1.1.2.3 | HMPREF9098_RS04280 or HMPREF9098_RS07365 | -
ME2: Malic Enzyme (NADP) | L-malate + NADP+ → CO2 + NADPH + Pyruvate | cytoplasm | 1.1.1.40 | HMPREF9098_RS00115 | -
GLYOX: Hydroxyacylglutathione Hydrolase | H2O + (R)-S-lactoylglutathionate(1-) → Reduced glutathione + H+ + D-lactate | cytoplasm | 3.1.2.6 | HMPREF9098_RS01390 | -
LGTHL: Lactoylglutathione Lyase | Reduced glutathione + methylglyoxal → (R)-S-lactoylglutathionate(1-) | cytoplasm | 4.4.1.5 | HMPREF9098_RS10210 or HMPREF9098_RS09705 | -